Corynebacterium sp. LMM 1652
============================

Carbohydrate-active enzymes of this genome, by CAZy family (locus or protein name [GenBank protein]).
Taxonomy ID: 2653045
Lineage: cellular organisms; Bacteria; Bacillati; Actinomycetota; Actinomycetes; Mycobacteriales; Corynebacteriaceae; Corynebacterium; unclassified Corynebacterium
Glycoside Hydrolases (GH) in 15 proteins; GlycosylTransferases (GT) in 29 proteins; Carbohydrate Esterases (CE) in 4 proteins; Carbohydrate-Binding Modules (CBM) in 3 proteins

GH1 (1): CUROG_04515 (BglB) [QFQ02278.1]
GH3 (1): CUROG_01175 (YbbD) [QFQ01636.1]
GH13 (2): CUROG_04000 (TreY) [QFQ02179.1]; CUROG_06690 (GlgE) [QFQ02694.1]
GH25 (1): CUROG_00760 (AcM) [QFQ01556.1]
GH32 (1): CUROG_06975 [QFQ02750.1]
GH65 (1): CUROG_09470 (TreP) [QFQ03238.1]
GH76 (1): CUROG_01435 [QFQ01687.1]
GH77 (1): CUROG_03240 (MalQ) [QFQ02031.1]
GHnc (3): CUROG_00420 (RpfA) [QFQ01490.1]; CUROG_07465 [QFQ02843.1]; CUROG_02285 (Rpf1) [QFQ01848.1]
GT1 (1): CUROG_00360 (Murg1) [QFQ01478.1]
GT2 (6): CUROG_08080 (WbbL) [QFQ02964.1]; CUROG_10115 (KfoC) [QFQ03356.1]; CUROG_00980 (Glft1) [QFQ01597.1]; CUROG_10185 (Glft2) [QFQ03369.1]; CUROG_04735 [QFQ02321.1]; CUROG_08935 (GpgS) [QFQ03135.1]
GT4 (9): CUROG_00365 (Pimb1) [QFQ01479.1]; CUROG_00370 (Pimb2) [QFQ01480.1]; CUROG_10095 [QFQ03352.1]; CUROG_06970 (GlgA) [QFQ02749.1]; CUROG_09060 (MgtA) [QFQ03156.1]; CUROG_09350 (MshA) [QFQ03214.1]; CUROG_05405 (PimA) [QFQ02450.1]; CUROG_03735 (Pimb4) [QFQ02126.1]; CUROG_01140 (Pimb3) [QFQ01629.1]
GT20 (1): CUROG_01950 (OtsA) [QFQ01790.1]
GT28 (1): CUROG_03855 (Murg2) [QFQ02150.1]
GT35 (1): CUROG_06310 (GlgP) [QFQ02624.1]
GT39 (1): CUROG_07645 (PmT) [QFQ02878.1]
GT51 (2): CUROG_09755 (PbpF) [QFQ03292.1]; CUROG_10360 (Pona1) [QFQ03404.1]
GT53 (1): CUROG_00765 (EmbC) [QFQ01557.1]
GT85 (1): CUROG_00770 (AftA) [QFQ01558.1]
GT87 (3): CUROG_00440 [QFQ01494.1]; CUROG_00100 [QFQ01427.1]; CUROG_02590 [QFQ01908.1]
GT119 (2): CUROG_03850 (Ftsw2) [QFQ02149.1]; CUROG_00190 (Ftsw1) [QFQ01445.1]
CE1 (2): CUROG_00995 (FbpB) [QFQ01600.1]; CUROG_01000 (FbpC) [QFQ01601.1]
CE14 (2): CUROG_07315 (McA) [QFQ02816.1]; CUROG_07035 (MshB) [QFQ02762.1]
CBM48+GH13 (3): CUROG_03975 (TreZ) [QFQ02174.1]; CUROG_04015 (GlgX) [QFQ02182.1]; CUROG_06695 (GlgB) [QFQ02695.1]